EMBL GEMs Desulfurobacterium thermolithotrophum DSM 11699: Vitamins and Cofactor Biosynthesis
Organism: Desulfurobacterium thermolithotrophum DSM 11699
9 reactions and 8 genes.
The model file names no subsystems; reactions are grouped by the subsystem or pathway that their identifiers have in BiGG, VMH, KEGG or MetaCyc, so a group may be only a fragment of its pathway.

1. Acyl Carrier Protein Synthase, EC 3.6.1.-
   CoA + H2O -> 2 H+ + Pantetheine 4'-phosphate + Adenosine 3',5'-bisphosphate  (cytosol)
   Genes: WP_013638508.1

2. Futalosine synthase
   Chorismate + H+ + IMP + Phosphoenolpyruvate -> CO2 + 2 Phosphate + Pyruvate + Futalosine  (cytosol)
   Genes: WP_013638250.1

3. Futalosine hydrolase, EC 3.2.2.26
   H2O + Futalosine -> Hypoxanthine + De-hypoxanthine futalosine  (cytosol)

4. Dehypoxanthinylfutalosine cyclase
   2 S-Adenosyl-L-methionine + 2 Flavodoxin reduced + De-hypoxanthine futalosine -> 2 5'-Deoxyadenosine + 2 Flavodoxin semi oxidized + 2 L-Methionine + Cyclic de-hypoxanthine futalosine  (cytosol)
   Genes: WP_013637877.1 or WP_013639070.1

5. 1,4-dihydroxy-6-naphthoate synthase
   Cyclic de-hypoxanthine futalosine -> 1,4-Dihydroxy-2-naphthoate + D-Glyceraldehyde  (cytosol)

6. Phosphopantothenate-cysteine ligase, EC 6.3.2.5
   D-4'-Phosphopantothenate + CTP + L-Cysteine -> N-((R)-4-Phosphopantothenoyl)-L-cysteine + CDP + H+ + Phosphate  (cytosol)
   Genes: WP_013638017.1

7. Oxygen Independent coproporphyrinogen-III oxidase
   2 S-Adenosyl-L-methionine + Coproporphyrinogen III + 2 NADPH + 2 Ferredoxin (oxidized form 4:2) -> 2 CO2 + 2 5'-Deoxyadenosine + 2 H+ + 2 L-Methionine + 2 NADP+ + Protoporphyrinogen IX + 2 Ferredoxin (reduced form 4:2)  (cytosol)
   Genes: WP_013638968.1

8. 2C-methyl-D-erythritol 2,4 cyclodiphosphate dehydratase
   2-C-methyl-D-erythritol 2,4-cyclodiphosphate + H+ + Ferredoxin (reduced form 4:2) -> 1-hydroxy-2-methyl-2-(E)-butenyl 4-diphosphate + H2O + Ferredoxin (oxidized form 4:2)  (cytosol)
   Genes: WP_013638708.1

9. Protoporphyrinogen oxidase (anaerobic, FAD)
   3 FAD + Protoporphyrinogen IX -> 3 FADH2 + Protoporphyrin  (cytosol)
   Genes: WP_013637901.1